L-arginine biosynthesis in Fulvivirga imtechensis AK7

Class: Amino-acid biosynthesis. Proteins placed by automatic annotation (unreviewed entries).

Sub-pathway: N(2)-acetyl-L-ornithine from L-glutamate
Step 1 of 4: amino-acid N-acetyltransferase (EC 2.3.1.1); glutamate N-acetyltransferase (EC 2.3.1.35). Genes: argJ (C900_05216, L8K137)
  L-glutamate + acetyl-CoA = N-acetyl-L-glutamate + CoA + H(+) [RHEA:24292]
  N(2)-acetyl-L-ornithine + L-glutamate = N-acetyl-L-glutamate + L-ornithine [RHEA:15349]
Step 2 of 4: acetylglutamate kinase (EC 2.7.2.8). Genes: argB (C900_04846, L8JL11)
  N-acetyl-L-glutamate + ATP = N-acetyl-L-glutamyl 5-phosphate + ADP [RHEA:14629]
Step 3 of 4: N-acetyl-gamma-glutamyl-phosphate reductase (EC 1.2.1.38). Genes: argC (C900_04842, L8JQG7), argC (C900_05215, L8JVU2)
  N-acetyl-L-glutamate 5-semialdehyde + phosphate + NADP(+) = N-acetyl-L-glutamyl 5-phosphate + NADPH + H(+) [RHEA:21588]
Step 4 of 4: acetylornithine transaminase (EC 2.6.1.11). Genes: argD (C900_05214, L8JWK4)
  N(2)-acetyl-L-ornithine + 2-oxoglutarate = N-acetyl-L-glutamate 5-semialdehyde + L-glutamate [RHEA:18049]

Sub-pathway: carbamoyl phosphate from bicarbonate
Step 1 of 1: carbamoyl-phosphate synthase (glutamine-hydrolyzing) (EC 6.3.5.5). Genes: carA (C900_01065, L8JUK6)
  hydrogencarbonate + L-glutamine + 2 ATP + H2O = carbamoyl phosphate + L-glutamate + 2 ADP + phosphate + 2 H(+) [RHEA:18633]
  L-glutamine + H2O = L-glutamate + NH4(+) [RHEA:15889]

Sub-pathway: L-arginine from L-ornithine and carbamoyl phosphate
Step 3 of 3: argininosuccinate lyase (EC 4.3.2.1). Genes: argH (C900_04848, L8JN13)
  2-(N(omega)-L-arginino)succinate = fumarate + L-arginine [RHEA:24020]

Not placed at a step:
Member: N-succinylornithine carbamoyltransferase (EC 2.1.3.11). Genes: argF' (C900_04845, L8JLC8)
  N(2)-succinyl-L-ornithine + carbamoyl phosphate = N(2)-succinyl-L-citrulline + phosphate + H(+) [RHEA:25884]
Other members. Genes: C900_04841 (L8JL06)
